L-lysine degradation via saccharopine pathway in Bacteriovorax stolpii

Class: Amino-acid degradation. Proteins placed by automatic annotation (unreviewed entries).

Sub-pathway: glutaryl-CoA from L-lysine
Step 6 of 6: dihydrolipoyllysine-residue succinyltransferase (EC 2.3.1.61). Genes: C0V70_12130 (A0A2K9NTI2)
  N(6)-[(R)-dihydrolipoyl]-L-lysyl-[protein] + succinyl-CoA = N(6)-[(R)-S(8)-succinyldihydrolipoyl]-L-lysyl-[protein] + CoA [RHEA:15213]
